Organism: Mixta tenebrionis. Proteins placed by automatic annotation (unreviewed entries).

Sub-pathway: AMP from IMP
Step 1 of 2: adenylosuccinate synthase (EC 6.3.4.4). Genes: purA (FKM52_15975, A0A506V518)
  IMP + L-aspartate + GTP = N(6)-(1,2-dicarboxyethyl)-AMP + GDP + phosphate + 2 H(+) [RHEA:15753]
Step 2 of 2: adenylosuccinate lyase (EC 4.3.2.2). Genes: purB (FKM52_01360, A0A506VG47)
  N(6)-(1,2-dicarboxyethyl)-AMP = fumarate + AMP [RHEA:16853]
  (2S)-2-[5-amino-1-(5-phospho-beta-D-ribosyl)imidazole-4-carboxamido]succinate = 5-amino-1-(5-phospho-beta-D-ribosyl)imidazole-4-carboxamide + fumarate [RHEA:23920]

Pathway: AMP biosynthesis via de novo pathway (purine metabolism) in Mixta tenebrionis.
